EMBL GEMs Lactobacillus heilongjiangensis DSM 28069: Vitamins and Cofactor Biosynthesis
Organism: Lactobacillus heilongjiangensis DSM 28069
4 reactions and 2 genes.
The model file names no subsystems; reactions are grouped by the subsystem or pathway that their identifiers have in BiGG, VMH, KEGG or MetaCyc, so a group may be only a fragment of its pathway.

1. Hydroxymethylpyrimidine kinase (CTP)
   4-Amino-5-hydroxymethyl-2-methylpyrimidine + CTP → 4-Amino-2-methyl-5-phosphomethylpyrimidine + CDP + H+  (cytosol)
   Genes: WP_041499159.1

2. Hydroxymethylpyrimidine kinase (UTP)
   4-Amino-5-hydroxymethyl-2-methylpyrimidine + UTP → 4-Amino-2-methyl-5-phosphomethylpyrimidine + H+ + UDP  (cytosol)
   Genes: WP_041499159.1

3. Hydroxymethylpyrimidine kinase (GTP)
   4-Amino-5-hydroxymethyl-2-methylpyrimidine + GTP → 4-Amino-2-methyl-5-phosphomethylpyrimidine + GDP + H+  (cytosol)
   Genes: WP_041499159.1

4. Phosphopantothenate-cysteine ligase, EC 6.3.2.5
   D-4'-Phosphopantothenate + CTP + L-Cysteine → N-((R)-4-Phosphopantothenoyl)-L-cysteine + CDP + H+ + Phosphate  (cytosol)
   Genes: WP_041499282.1

Genes: WP_041499159.1, WP_041499282.1